23S rRNA modification in Halococcus dombrowskii H4

Genome GCF_022870485.1 (Euryarchaeota); 1 of 12 orthologous groups present.

- RlmE, 23S rRNA U2552 (ribose-2'-O)-methylase RlmE/FtsJ (COG0293; EC 2.1.1.166): MUK72_RS02860 (WP_244703727.1, 251 aa)
  uridine(2552) in 23S rRNA + S-adenosyl-L-methionine = 2'-O-methyluridine(2552) in 23S rRNA + S-adenosyl-L-homocysteine + H(+)
Not found in this genome: RlmF (COG3129), RlmH (COG1576), RlmJ (COG2961), RlmK (COG1092), RlmL (COG0116), RlmM (COG2933), RlmN (COG0820), RlhA (COG0826), RluA (COG0564), MrnC (COG1939), YhaM (COG3481)
